Phospholipid metabolism in Ancylomarina salipaludis

Class: Lipid metabolism. Proteins placed by automatic annotation (unreviewed entries).

Member: acyl phosphate:glycerol-3-phosphate acyltransferase (EC 2.3.1.275). Genes: plsY (EO244_05660, A0A4Q1JMX5)
  an acyl phosphate + sn-glycerol 3-phosphate = a 1-acyl-sn-glycero-3-phosphate + phosphate [RHEA:34075]
